KBase model GCF_000813245.1: D-Glutamine and D-glutamate metabolism
Organism: Thermofilum adornatum 1505
3 reactions.
The model file names no subsystems; reactions are grouped by the subsystem or pathway that their identifiers have in BiGG, VMH, KEGG or MetaCyc, so a group may be only a fragment of its pathway.

reaction | equation | compartment | EC | gene rule | PMID
UDP-N-acetylmuramate:L-alanine ligase (ADP-forming) | ATP + L-Alanine + UDP-MurNAc → ADP + Phosphate + H+ + UDP-N-acetylmuramoyl-L-alanine | cytosol | 6.3.2.8 | - | -
UDP-N-acetylmuramoyl-L-alanine:D-glutamate ligase(ADP-forming) | ATP + D-Glutamate + UDP-N-acetylmuramoyl-L-alanine → ADP + Phosphate + H+ + UDP-N-acetylmuramoyl-L-alanyl-D-glutamate | cytosol | 6.3.2.9 | - | -
glutamate racemase | L-Glutamate → D-Glutamate | cytosol | 5.1.1.3 | - | -